Organism: Arabis alpina
Source: PlantRegMap
Method: promoter scan with the factor's binding motif, no further support

Genes with the motif in their promoter (451):
AALP_AA1G011600, AALP_AA1G018000, AALP_AA1G028500, AALP_AA1G033400, AALP_AA1G035600, AALP_AA1G037400, AALP_AA1G037700, AALP_AA1G039100, AALP_AA1G040100, AALP_AA1G066400, AALP_AA1G071200, AALP_AA1G072100, AALP_AA1G075100, AALP_AA1G085500, AALP_AA1G090000, AALP_AA1G103000, AALP_AA1G108500, AALP_AA1G110600, AALP_AA1G117200, AALP_AA1G119700, AALP_AA1G131500, AALP_AA1G135100, AALP_AA1G146300, AALP_AA1G163200, AALP_AA1G178300,
AALP_AA1G209300, AALP_AA1G210900, AALP_AA1G211700, AALP_AA1G222900, AALP_AA1G227200, AALP_AA1G243300, AALP_AA1G248700, AALP_AA1G249000, AALP_AA1G253800, AALP_AA1G261700, AALP_AA1G264700, AALP_AA1G266300, AALP_AA1G271900, AALP_AA1G281900, AALP_AA1G290800, AALP_AA1G320600, AALP_AA1G323000, AALP_AA1G326600, AALP_AA1G335300, AALP_AA1G336000, AALP_AA1G341900, AALP_AA1G342800, AALP_AA1G347900, AALP_AA2G005500, AALP_AA2G010200,
AALP_AA2G025100, AALP_AA2G035700, AALP_AA2G036200, AALP_AA2G036400, AALP_AA2G042800, AALP_AA2G047000, AALP_AA2G047100, AALP_AA2G049800, AALP_AA2G051300, AALP_AA2G060500, AALP_AA2G069900, AALP_AA2G072200, AALP_AA2G094900, AALP_AA2G102700, AALP_AA2G106600, AALP_AA2G110700, AALP_AA2G110800, AALP_AA2G119000, AALP_AA2G126100, AALP_AA2G138400, AALP_AA2G140200, AALP_AA2G142300, AALP_AA2G155300, AALP_AA2G172400, AALP_AA2G175900,
AALP_AA2G177200, AALP_AA2G187100, AALP_AA2G188600, AALP_AA2G192600, AALP_AA2G216000, AALP_AA2G220400, AALP_AA2G224400, AALP_AA2G230700, AALP_AA2G232800, AALP_AA2G233400, AALP_AA2G249400, AALP_AA2G252800, AALP_AA2G261400, AALP_AA3G009100, AALP_AA3G009900, AALP_AA3G010000, AALP_AA3G013000, AALP_AA3G018000, AALP_AA3G019900, AALP_AA3G021000, AALP_AA3G029600, AALP_AA3G031500, AALP_AA3G038700, AALP_AA3G042200, AALP_AA3G045800,
AALP_AA3G046000, AALP_AA3G046800, AALP_AA3G047800, AALP_AA3G068600, AALP_AA3G069000, AALP_AA3G071700, AALP_AA3G089600, AALP_AA3G090500, AALP_AA3G098200, AALP_AA3G099800, AALP_AA3G099900, AALP_AA3G105200, AALP_AA3G113900, AALP_AA3G115600, AALP_AA3G126200, AALP_AA3G128600, AALP_AA3G157700, AALP_AA3G159800, AALP_AA3G183000, AALP_AA3G193600, AALP_AA3G194800, AALP_AA3G194900, AALP_AA3G202600, AALP_AA3G202700, AALP_AA3G209700,
AALP_AA3G211800, AALP_AA3G214100, AALP_AA3G221500, AALP_AA3G226100, AALP_AA3G228700, AALP_AA3G239200, AALP_AA3G240100, AALP_AA3G241700, AALP_AA3G249400, AALP_AA3G255900, AALP_AA3G257200, AALP_AA3G277600, AALP_AA3G277700, AALP_AA3G279400, AALP_AA3G284800, AALP_AA3G300200, AALP_AA3G319600, AALP_AA3G344700, AALP_AA3G346400, AALP_AA3G351400, AALP_AA3G352600, AALP_AA3G359600, AALP_AA3G360500, AALP_AA3G373400, AALP_AA4G001200,
AALP_AA4G001700, AALP_AA4G003600, AALP_AA4G003700, AALP_AA4G004000, AALP_AA4G009200, AALP_AA4G017000, AALP_AA4G027900, AALP_AA4G032800, AALP_AA4G062600, AALP_AA4G072800, AALP_AA4G083800, AALP_AA4G089800, AALP_AA4G091800, AALP_AA4G103100, AALP_AA4G105300, AALP_AA4G108800, AALP_AA4G110700, AALP_AA4G116900, AALP_AA4G122100, AALP_AA4G135600, AALP_AA4G141700, AALP_AA4G159900, AALP_AA4G176300, AALP_AA4G182600, AALP_AA4G193500,
AALP_AA4G202500, AALP_AA4G202600, AALP_AA4G215000, AALP_AA4G220300, AALP_AA4G223000, AALP_AA4G223100, AALP_AA4G225900, AALP_AA4G237100, AALP_AA4G237600, AALP_AA4G239300, AALP_AA4G240000, AALP_AA4G244700, AALP_AA4G262500, AALP_AA4G271400, AALP_AA5G001300, AALP_AA5G001900, AALP_AA5G017500, AALP_AA5G022200, AALP_AA5G023900, AALP_AA5G024600, AALP_AA5G026100, AALP_AA5G026700, AALP_AA5G045800, AALP_AA5G058600, AALP_AA5G062500,
AALP_AA5G068100, AALP_AA5G068800, AALP_AA5G077700, AALP_AA5G085600, AALP_AA5G087300, AALP_AA5G087400, AALP_AA5G088600, AALP_AA5G110900, AALP_AA5G111700, AALP_AA5G114500, AALP_AA5G122300, AALP_AA5G141300, AALP_AA5G147100, AALP_AA5G159500, AALP_AA5G163800, AALP_AA5G166300, AALP_AA5G171800, AALP_AA5G179900, AALP_AA5G196800, AALP_AA5G204500, AALP_AA5G205500, AALP_AA5G205600, AALP_AA5G220000, AALP_AA5G225700, AALP_AA5G225800,
AALP_AA5G243800, AALP_AA5G255200, AALP_AA5G267600, AALP_AA5G272700, AALP_AA5G273300, AALP_AA5G277300, AALP_AA5G280500, AALP_AA5G289800, AALP_AA5G290800, AALP_AA5G290900, AALP_AA6G014800, AALP_AA6G022900, AALP_AA6G030200, AALP_AA6G044900, AALP_AA6G050100, AALP_AA6G054600, AALP_AA6G055800, AALP_AA6G057400, AALP_AA6G064700, AALP_AA6G067700, AALP_AA6G068100, AALP_AA6G079700, AALP_AA6G084900, AALP_AA6G098800, AALP_AA6G103200,
AALP_AA6G103300, AALP_AA6G104900, AALP_AA6G105800, AALP_AA6G107100, AALP_AA6G118900, AALP_AA6G121900, AALP_AA6G130500, AALP_AA6G133500, AALP_AA6G139600, AALP_AA6G143900, AALP_AA6G145300, AALP_AA6G149000, AALP_AA6G149900, AALP_AA6G154700, AALP_AA6G155100, AALP_AA6G158100, AALP_AA6G168100, AALP_AA6G171600, AALP_AA6G182700, AALP_AA6G200200, AALP_AA6G202400, AALP_AA6G234000, AALP_AA6G234100, AALP_AA6G237100, AALP_AA6G240400,
AALP_AA6G261200, AALP_AA6G262900, AALP_AA6G273100, AALP_AA6G276200, AALP_AA6G281400, AALP_AA6G292900, AALP_AA6G294400, AALP_AA6G296300, AALP_AA6G299100, AALP_AA6G300800, AALP_AA6G310400, AALP_AA6G311700, AALP_AA6G313400, AALP_AA6G317500, AALP_AA6G326200, AALP_AA6G353600, AALP_AA6G356900, AALP_AA6G360000, AALP_AA7G013000, AALP_AA7G015600, AALP_AA7G021000, AALP_AA7G028000, AALP_AA7G028100, AALP_AA7G038200, AALP_AA7G059700,
AALP_AA7G063400, AALP_AA7G070600, AALP_AA7G083000, AALP_AA7G084000, AALP_AA7G098000, AALP_AA7G102300, AALP_AA7G123500, AALP_AA7G128800, AALP_AA7G136600, AALP_AA7G136800, AALP_AA7G139700, AALP_AA7G141000, AALP_AA7G143400, AALP_AA7G150800, AALP_AA7G152300, AALP_AA7G152400, AALP_AA7G154700, AALP_AA7G156200, AALP_AA7G157000, AALP_AA7G161600, AALP_AA7G164700, AALP_AA7G166100, AALP_AA7G167800, AALP_AA7G172100, AALP_AA7G180400,
AALP_AA7G182800, AALP_AA7G191100, AALP_AA7G194600, AALP_AA7G195800, AALP_AA7G217900, AALP_AA7G220700, AALP_AA7G223300, AALP_AA7G226700, AALP_AA7G227000, AALP_AA7G232900, AALP_AA7G233600, AALP_AA7G251500, AALP_AA7G252200, AALP_AA7G258900, AALP_AA7G261000, AALP_AA7G273700, AALP_AA8G004100, AALP_AA8G005400, AALP_AA8G030400, AALP_AA8G032700, AALP_AA8G033000, AALP_AA8G037700, AALP_AA8G041300, AALP_AA8G053200, AALP_AA8G058800,
AALP_AA8G059100, AALP_AA8G083800, AALP_AA8G088600, AALP_AA8G150300, AALP_AA8G171100, AALP_AA8G178300, AALP_AA8G191900, AALP_AA8G205400, AALP_AA8G221700, AALP_AA8G221800, AALP_AA8G232800, AALP_AA8G239100, AALP_AA8G241500, AALP_AA8G242100, AALP_AA8G244700, AALP_AA8G244800, AALP_AA8G253600, AALP_AA8G254200, AALP_AA8G264000, AALP_AA8G264700, AALP_AA8G266500, AALP_AA8G278800, AALP_AA8G284800, AALP_AA8G284900, AALP_AA8G285900,
AALP_AA8G289500, AALP_AA8G301500, AALP_AA8G301800, AALP_AA8G302300, AALP_AA8G308100, AALP_AA8G314000, AALP_AA8G317400, AALP_AA8G320400, AALP_AA8G322200, AALP_AA8G332800, AALP_AA8G334100, AALP_AA8G335200, AALP_AA8G337900, AALP_AA8G339900, AALP_AA8G349400, AALP_AA8G352000, AALP_AA8G365200, AALP_AA8G366600, AALP_AA8G381600, AALP_AA8G382900, AALP_AA8G386100, AALP_AA8G389100, AALP_AA8G417600, AALP_AA8G440000, AALP_AA8G449000,
AALP_AA8G453100, AALP_AA8G455000, AALP_AA8G469400, AALP_AA8G487400, AALP_AA8G505600, AALP_AA8G508800, AALP_AAs39759U000100, AALP_AAs40159U000100, AALP_AAs40312U000100, AALP_AAs40498U000500, AALP_AAs41084U000100, AALP_AAs41246U000400, AALP_AAs41246U000500, AALP_AAs41566U000200, AALP_AAs43109U000100, AALP_AAs43319U000100, AALP_AAs43670U000100, AALP_AAs44202U000100, AALP_AAs45693U000100, AALP_AAs46524U000400, AALP_AAs48164U000100, AALP_AAs50253U000100, AALP_AAs50430U000100, AALP_AAs50814U000200, AALP_AAs51970U000300,
AALP_AAs53509U000100, AALP_AAs53740U000200, AALP_AAs54686U000300, AALP_AAs55428U000300, AALP_AAs55560U001300, AALP_AAs59973U000300, AALP_AAs60001U000100, AALP_AAs61453U000100, AALP_AAs62041U000100, AALP_AAs62920U001300, AALP_AAs63292U000100, AALP_AAs63728U000100, AALP_AAs64104U000600, AALP_AAs66747U000400, AALP_AAs67244U000200, AALP_AAs67532U000700, AALP_AAs67735U000100, AALP_AAs67875U000300, AALP_AAs68119U000100, AALP_AAs68695U000300, AALP_AAs69829U000200, AALP_AAs70172U000100, AALP_AAs73290U000100, AALP_AAs73658U000300, AALP_AAs75065U000100,
SPL12

Regulon: AALP_AA5G097600 targets
